Sulfate assimilation in Athene cunicularia

Class: Sulfur metabolism. Proteins placed by automatic annotation (unreviewed entries).

Other members. Genes: PAPSS2 (A0A663LKL4), PAPSS1 (A0A663MV73)
